Organism: Candidatus Xiphinematobacter, genome GCA_016766615.1 (Verrucomicrobiota); 9 of 11 orthologous groups of one pathway present.

- PrsA, Phosphoribosylpyrophosphate synthetase (COG0462; EC 2.7.6.1): JMM75_03300 (QQY07645.1, 298 aa)
  D-ribose 5-phosphate + ATP = 5-phospho-alpha-D-ribose 1-diphosphate + AMP + H(+)
- HisG, ATP phosphoribosyltransferase (COG0040; EC 2.4.2.17): JMM75_02150 (QQY07464.1, 79 aa)
  1-(5-phospho-beta-D-ribosyl)-ATP + diphosphate = 5-phospho-alpha-D-ribose 1-diphosphate + ATP
- HisI1, Phosphoribosyl-AMP cyclohydrolase (COG0139; EC 3.5.4.19): JMM75_02135 (QQY07461.1, 145 aa)
  1-(5-phospho-beta-D-ribosyl)-5'-AMP + H2O = 1-(5-phospho-beta-D-ribosyl)-5-[(5-phospho-beta-D-ribosylamino)methylideneamino]imidazole-4-carboxamide
- HisA, Phosphoribosylformimino-5-aminoimidazole carboxamide ribonucleotide (ProFAR) isomerase (COG0106; EC 5.3.1.16): JMM75_01110 (QQY07859.1, 243 aa)
  1-(5-phospho-beta-D-ribosyl)-5-[(5-phospho-beta-D-ribosylamino)methylideneamino]imidazole-4-carboxamide = 5-[(5-phospho-1-deoxy-D-ribulos-1-ylimino)methylamino]-1-(5-phospho-beta-D-ribosyl)imidazole-4-carboxamide
- HisF, Imidazole glycerol-phosphate, synthase subunit (COG0107; EC 4.3.2.10): JMM75_00340 (QQY07970.1, 258 aa)
  5-[(5-phospho-1-deoxy-D-ribulos-1-ylimino)methylamino]-1-(5-phospho-beta-D-ribosyl)imidazole-4-carboxamide + L-glutamine = D-erythro-1-(imidazol-4-yl)glycerol 3-phosphate + 5-amino-1-(5-phospho-beta-D-ribosyl)imidazole-4-carboxamide + L-glutamate + H(+)
- HisH, Imidazole glycerol-phosphate synthase, glutamine amidotransferase subunit (COG0118; EC 4.3.2.10): JMM75_01115 (QQY07860.1, 221 aa)
  5-[(5-phospho-1-deoxy-D-ribulos-1-ylimino)methylamino]-1-(5-phospho-beta-D-ribosyl)imidazole-4-carboxamide + L-glutamine = D-erythro-1-(imidazol-4-yl)glycerol 3-phosphate + 5-amino-1-(5-phospho-beta-D-ribosyl)imidazole-4-carboxamide + L-glutamate + H(+)
- HisB2, Imidazole glycerol-phosphate dehydratase (COG0131; EC 4.2.1.19): JMM75_01120 (QQY07861.1, 195 aa)
  D-erythro-1-(imidazol-4-yl)glycerol 3-phosphate = 3-(imidazol-4-yl)-2-oxopropyl phosphate + H2O
- HisB1/GmhB, Histidinol phosphatase, HAD superfamily (COG0241; EC 3.1.3.15): JMM75_00415 (QQY07747.1, 180 aa)
  L-histidinol phosphate + H2O = L-histidinol + phosphate
- HIS2, Histidinol phosphatase, PHP family (COG1387; EC 3.1.3.15): JMM75_01175 (QQY07867.1, 222 aa)
  L-histidinol phosphate + H2O = L-histidinol + phosphate
Not found in this genome: HisI2 (COG0140), HisD (COG0141)

Pathway or system: Histidine biosynthesis.
